MapMan bin: Protein biosynthesis > ribosome biogenesis > large ribosomal subunit (LSU) > LSU proteome > component RPL23
Species: Daucus carota
Database: MapMan bin assignment (PLAZA 5.0)
Identifier: 17.1.2.1.23
Parent bin: Protein biosynthesis > ribosome biogenesis > large ribosomal subunit (LSU) > LSU proteome

Genes assigned to this bin (2):
- DCAR_000564
- DCAR_027344
